One subsystem of EMBL GEMs Chlamydia suis, a genome-scale metabolic model of Chlamydia suis: 6 reactions and 6 genes.
The model file names no subsystems; reactions are grouped by the subsystem or pathway that their identifiers have in BiGG, VMH, KEGG or MetaCyc, so a group may be only a fragment of its pathway.

1. Cysteine synthase  Thiosulfate, EC 2.5.1.47, 2.5.1.49, 4.2.99.8
   O-Acetyl-L-serine + Reduced thioredoxin + Thiosulfate <=> Acetate + L-Cysteine + H+ + Sulfite + Oxidized thioredoxin  (cytosol)

2. Cysteine desulfurase
   L-Cysteine => L-Alanine + Sulfur  (cytosol)
   Genes: WP_080133178.1

3. Sulfite reductase  NADPH2, EC 1.8.1.2
   5 H+ + 3 NADPH + Sulfite => 3 H2O + Hydrogen sulfide + 3 NADP+  (cytosol)
   Genes: WP_080133094.1

4. Alanyl aminopeptidase (cys-gly), EC 3.4.13.18
   Cys-Gly + H2O => L-Cysteine + Glycine  (cytosol)
   Genes: B6E82_RS00235 or WP_080123642.1

5. Sulfate adenyltransferase, EC 2.7.7.4
   ATP + GTP + H2O + Sulfate => Adenosine 5'-phosphosulfate + GDP + Phosphate + Diphosphate  (cytosol)
   Genes: tuf

6. O-acetyl-L-serine sulfhydrylase, EC 2.5.1.47
   O-Acetyl-L-serine + Thiosulfate => Acetate + S-Sulfo-L-cysteine  (cytosol)
   Genes: cdsN

Genes: B6E82_RS00235, WP_080123642.1, WP_080133178.1, tuf, cdsN, WP_080133094.1

Subsystem: Cysteine Metabolism